AMP biosynthesis via salvage pathway in Candidatus Photodesmus katoptron Akat1

Class: Purine metabolism. Proteins placed by automatic annotation (unreviewed entries).

Sub-pathway: AMP from ADP
Step 1 of 1: adenylate kinase (EC 2.7.4.3). Genes: adk (O1U_0247, S3DJD2)
  AMP + ATP = 2 ADP [RHEA:12973]

Sub-pathway: AMP from adenine
Step 1 of 1: adenine phosphoribosyltransferase (EC 2.4.2.7). Genes: apt (O1U_0277, S3DJF6)
  AMP + diphosphate = 5-phospho-alpha-D-ribose 1-diphosphate + adenine [RHEA:16609]
